EMBL GEMs Microbacterium azadirachtae ARN176: Vitamins and Cofactor Biosynthesis
Organism: Microbacterium azadirachtae ARN176
6 reactions and 4 genes.
The model file names no subsystems; reactions are grouped by the subsystem or pathway that their identifiers have in BiGG, VMH, KEGG or MetaCyc, so a group may be only a fragment of its pathway.

1. Acyl Carrier Protein Synthase, EC 3.6.1.-
   CoA + H2O => 2 H+ + Pantetheine 4'-phosphate + Adenosine 3',5'-bisphosphate  (cytosol)
   Genes: WP_045271794.1

2. Hydroxymethylpyrimidine kinase (CTP)
   4-Amino-5-hydroxymethyl-2-methylpyrimidine + CTP => 4-Amino-2-methyl-5-phosphomethylpyrimidine + CDP + H+  (cytosol)
   Genes: WP_082076732.1

3. Hydroxymethylpyrimidine kinase (UTP)
   4-Amino-5-hydroxymethyl-2-methylpyrimidine + UTP => 4-Amino-2-methyl-5-phosphomethylpyrimidine + H+ + UDP  (cytosol)
   Genes: WP_082076732.1

4. Hydroxymethylpyrimidine kinase (GTP)
   4-Amino-5-hydroxymethyl-2-methylpyrimidine + GTP => 4-Amino-2-methyl-5-phosphomethylpyrimidine + GDP + H+  (cytosol)
   Genes: WP_082076732.1

5. 2C-methyl-D-erythritol 2,4 cyclodiphosphate dehydratase
   2-C-methyl-D-erythritol 2,4-cyclodiphosphate + H+ + Ferredoxin (reduced form 4:2) => 1-hydroxy-2-methyl-2-(E)-butenyl 4-diphosphate + H2O + Ferredoxin (oxidized form 4:2)  (cytosol)
   Genes: WP_045273854.1

6. Phosphopantothenate-cysteine ligase, EC 6.3.2.5
   D-4'-Phosphopantothenate + CTP + L-Cysteine => N-((R)-4-Phosphopantothenoyl)-L-cysteine + CDP + H+ + Phosphate  (cytosol)
   Genes: WP_045270965.1